Cell cycle organisation > mitosis and meiosis > chromatin condensation > condensin II complex
Phyllostachys edulis, MapMan bin assignment (PLAZA 5.0)

Identifier: 13.3.1.3
Parent bin: Cell cycle organisation > mitosis and meiosis > chromatin condensation
Child terms with annotated genes: Cell cycle organisation > mitosis and meiosis > chromatin condensation > condensin II complex > component CAP-D2B (1); Cell cycle organisation > mitosis and meiosis > chromatin condensation > condensin II complex > component CAP-G2 (2); Cell cycle organisation > mitosis and meiosis > chromatin condensation > condensin II complex > component CAP-H2 (2)

Cell cycle organisation > mitosis and meiosis > chromatin condensation > condensin II complex > component CAP-D2B (1):
PH02Gene18540

Cell cycle organisation > mitosis and meiosis > chromatin condensation > condensin II complex > component CAP-G2 (2):
- PH02Gene33072
- PH02Gene49808

Cell cycle organisation > mitosis and meiosis > chromatin condensation > condensin II complex > component CAP-H2 (2):
PH02Gene22961, PH02Gene43507
